Pathway: Glycine, serine and threonine metabolism - Pongo pygmaeus (Bornean orangutan)
KEGG pathway ppyg00260
Organism: Pongo pygmaeus (Bornean orangutan) (Eukaryotes > Animals > Mammals > Primates)
Genes are placed on KEGG's reference pathway by orthology. The organism may not use every step.
Class: Metabolism > Amino acid metabolism

Serine is derived from 3-phospho-D-glycerate, an intermediate of glycolysis, and glycine is derived from serine. Threonine is an essential amino acid, which animals cannot synthesize. In bacteria and plants, threonine is derived from aspartate.

## Serine biosynthesis, glycerate-3P => serine (module M00020, complete in this genome)
Step 1: 3-Phospho-D-glycerate <=> 3-Phosphonooxypyruvate. 3-Phospho-D-glycerate + NAD+ <=> 3-Phosphonooxypyruvate + NADH + H+ (R01513, EC 1.1.1.95). Catalysed by D-3-phosphoglycerate dehydrogenase / 2-oxoglutarate reductase: PHGDH (129015859).
Step 2: 3-Phosphonooxypyruvate <=> O-Phospho-L-serine. O-Phospho-L-serine + 2-Oxoglutarate <=> 3-Phosphonooxypyruvate + L-Glutamate (R04173, EC 2.6.1.52). Catalysed by phosphoserine aminotransferase: 129032950, 129043923, PSAT1 (129044244).
Step 3: O-Phospho-L-serine => L-Serine. O-Phospho-L-serine + H2O <=> L-Serine + Orthophosphate (R00582, EC 3.1.3.3). Catalysed by phosphoserine phosphatase: 129040461, PSPH (129040755), 129040765.

## Betaine biosynthesis, choline => betaine (module M00555, complete in this genome)
Step 1: Choline => Betaine aldehyde. Choline + Acceptor <=> Betaine aldehyde + Reduced acceptor (R01025, EC 1.1.99.1). Catalysed by choline dehydrogenase: CHDH (129034248).
Step 2: Betaine aldehyde => Betaine. Betaine aldehyde + NAD+ + H2O <=> Betaine + NADH + 2 H+ (R02565, EC 1.2.1.8). Catalysed by aldehyde dehydrogenase family 7 member A1: ALDH7A1 (129036711), 129037528. Alternatively: Betaine aldehyde + NADP+ + H2O <=> Betaine + NADPH + 2 H+ (R02566, EC 1.2.1.8). Catalysed by aldehyde dehydrogenase family 7 member A1: ALDH7A1, 129037528.

## Glycine cleavage system (module M00621, complete in this genome)
Step 1: Glycine + Lipoylprotein <=> [Protein]-S8-aminomethyldihydrolipoyllysine + CO2 (R03425, EC 1.4.4.2). Catalysed by glycine cleavage system P protein (glycine dehydrogenase): GLDC (129044493), 134739415.
Step 2: [Protein]-S8-aminomethyldihydrolipoyllysine + Tetrahydrofolate <=> Dihydrolipoylprotein + 5,10-Methylenetetrahydrofolate + Ammonia (R04125, EC 2.1.2.10). Catalysed by glycine cleavage system T protein (aminomethyltransferase): AMT (129033346).
Step 3: Dihydrolipoylprotein => Lipoylprotein. Dihydrolipoylprotein + NAD+ <=> Lipoylprotein + NADH + H+ (R03815, EC 1.8.1.4). Catalysed by dihydrolipoyl dehydrogenase: DLD (129040177).
Step 4: From the substrate of step 2: Glycine + Tetrahydrofolate => Ammonia + 5,10-Methylenetetrahydrofolate. Glycine + Tetrahydrofolate + NAD+ <=> 5,10-Methylenetetrahydrofolate + Ammonia + CO2 + NADH + H+ (R01221, EC 1.4.1.27). Catalysed by glycine cleavage system P protein (glycine dehydrogenase): GLDC, 134739415; dihydrolipoyl dehydrogenase: DLD; glycine cleavage system T protein (aminomethyltransferase): AMT; glycine cleavage system H protein: GCSH (129015011).

## Betaine metabolism, animals, betaine => glycine (module M00974, complete in this genome)
Step 1: Betaine => N,N-Dimethylglycine. Betaine + L-Homocysteine <=> N,N-Dimethylglycine + L-Methionine (R02821, EC 2.1.1.5). Catalysed by betaine-homocysteine S-methyltransferase: BHMT (129037511).
Step 2: N,N-Dimethylglycine => Sarcosine. N,N-Dimethylglycine + Tetrahydrofolate + Electron-transferring flavoprotein <=> Sarcosine + 5,10-Methylenetetrahydrofolate + Reduced electron-transferring flavoprotein (R01565, EC 1.5.8.4). Catalysed by dimethylglycine dehydrogenase: DMGDH (129036718).
Step 3: Sarcosine => Glycine. Sarcosine + Tetrahydrofolate + Electron-transferring flavoprotein <=> Glycine + 5,10-Methylenetetrahydrofolate + Reduced electron-transferring flavoprotein (R00611, EC 1.5.8.3). Catalysed by sarcosine dehydrogenase: SARDH (129044476).

## Cysteine biosynthesis, homocysteine + serine => cysteine (module M00338, complete in this genome)
Step 1: L-Serine + L-Homocysteine => L-Cystathionine. L-Serine + L-Homocysteine <=> L-Cystathionine + H2O (R01290, EC 4.2.1.22). Catalysed by cystathionine beta-synthase: CBS (129022620).
Step 2: L-Cystathionine <=> L-Cysteine. L-Cystathionine + H2O <=> L-Cysteine + Ammonia + 2-Oxobutanoate (R01001, EC 4.4.1.1). Catalysed by cystathionine gamma-lyase: CTH (129033836).

## Creatine pathway (module M00047, complete in this genome)
Step 1: L-Arginine => Guanidinoacetate. L-Arginine + Glycine <=> L-Ornithine + Guanidinoacetate (R00565, EC 2.1.4.1). Catalysed by glycine amidinotransferase: GATM (129013940).
Step 2: Guanidinoacetate => Creatine. S-Adenosyl-L-methionine + Guanidinoacetate <=> S-Adenosyl-L-homocysteine + Creatine (R01883, EC 2.1.1.2). Catalysed by guanidinoacetate N-methyltransferase: GAMT (129020681).
Step 3: Creatine => Phosphocreatine. ATP + Creatine <=> ADP + Phosphocreatine (R01881, EC 2.7.3.2). Catalysed by creatine kinase: CKB (129013048), 129014645, 129014646, CKMT2 (129037556); creatine kinase M-type: CKM (129019981).
Step 4: Phosphocreatine => Creatinine. Phosphocreatine <=> Creatinine + Orthophosphate (R07420). Non-enzymatic.

## Further reactions
- Sarcosine => Glycine. Sarcosine + H2O + Oxygen <=> Glycine + Formaldehyde + Hydrogen peroxide (R00610, EC 1.5.3.1). Catalysed by sarcosine oxidase / L-pipecolate oxidase: PIPOX (129017875).
- Glycine <=> L-Serine. 5,10-Methylenetetrahydrofolate + Glycine + H2O <=> Tetrahydrofolate + L-Serine (R00945, EC 2.1.2.1). Catalysed by glycine hydroxymethyltransferase: SHMT2 (129010953), SHMT1 (129018034).
- L-Serine => Pyruvate. L-Serine <=> Pyruvate + Ammonia (R00220, EC 4.3.1.17, 4.3.1.19). Catalysed by L-serine/L-threonine ammonia-lyase: SDS (129010063), SDSL (129010064).
- Glycine => Glyoxylate. Glycine + H2O + Oxygen <=> Glyoxylate + Ammonia + Hydrogen peroxide (R00366, EC 1.4.3.3). Catalysed by D-amino-acid oxidase: DAO (129009767).
- Glycine <=> Sarcosine. S-Adenosyl-L-methionine + Glycine <=> S-Adenosyl-L-homocysteine + Sarcosine (R00367, EC 2.1.1.20). Catalysed by glycine N-methyltransferase: GNMT (129039544).
- Glycine <=> L-2-Amino-3-oxobutanoic acid. Acetyl-CoA + Glycine <=> CoA + L-2-Amino-3-oxobutanoic acid (R00371, EC 2.3.1.29). Catalysed by glycine C-acetyltransferase: GCAT (129023222).
- Aminoacetone => Methylglyoxal. Aminoacetone + H2O + Oxygen <=> Methylglyoxal + Ammonia + Hydrogen peroxide (R02529, EC 1.4.3.21, 1.4.3.4). Catalysed by monoamine oxidase: MAOA (129024548), MAOB (129025155); primary-amine oxidase: AOC2 (129017302), AOC3 (129017303), 129017305.
- Glycine <=> Glyoxylate. Glycine + 2-Oxoglutarate <=> Glyoxylate + L-Glutamate (R00372, EC 2.6.1.44). Catalysed by alanine-glyoxylate transaminase / (R)-3-amino-2-methylpropionate-pyruvate transaminase: AGXT2 (129036092); alanine-glyoxylate transaminase / serine-glyoxylate transaminase / serine-pyruvate transaminase: AGXT (129032052).
- Glycine => 5-Aminolevulinate. Succinyl-CoA + Glycine <=> 5-Aminolevulinate + CoA + CO2 (R00830, EC 2.3.1.37). Catalysed by 5-aminolevulinate synthase: ALAS2 (129025036), ALAS1 (129034178).
- L-Threonine => 2-Oxobutanoate. L-Threonine <=> 2-Oxobutanoate + Ammonia (R00996, EC 4.3.1.19). Catalysed by L-serine/L-threonine ammonia-lyase: SDS, SDSL.
- L-Threonine => L-2-Amino-3-oxobutanoic acid. L-Threonine + NAD+ <=> L-2-Amino-3-oxobutanoic acid + NADH + H+ (R01465, EC 1.1.1.103). Catalysed by threonine 3-dehydrogenase: 129042491.
- L-Serine <=> Hydroxypyruvate. L-Serine + Pyruvate <=> Hydroxypyruvate + L-Alanine (R00585, EC 2.6.1.51). Catalysed by alanine-glyoxylate transaminase / serine-glyoxylate transaminase / serine-pyruvate transaminase: AGXT.
- L-Serine <=> Glycine. L-Serine + Glyoxylate <=> Hydroxypyruvate + Glycine (R00588, EC 2.6.1.45). Catalysed by alanine-glyoxylate transaminase / serine-glyoxylate transaminase / serine-pyruvate transaminase: AGXT.
- L-Serine <=> D-Serine (R00589, EC 5.1.1.18). Catalysed by serine racemase: SRR (129018277).
- L-Serine => L-Cysteine. L-Serine + Hydrogen sulfide <=> L-Cysteine + H2O (R00891, EC 4.2.1.22). Catalysed by cystathionine beta-synthase: CBS.
- D-Glycerate <=> Hydroxypyruvate. D-Glycerate + NAD+ <=> Hydroxypyruvate + NADH + H+ (R01388, EC 1.1.1.81). Catalysed by glyoxylate/hydroxypyruvate reductase: GRHPR (129043591).
- D-Glycerate <=> Hydroxypyruvate. D-Glycerate + NADP+ <=> Hydroxypyruvate + NADPH + H+ (R01392, EC 1.1.1.79, 1.1.1.81). Catalysed by glyoxylate/hydroxypyruvate reductase: GRHPR.
- D-Glycerate => 2-Phospho-D-glycerate. D-Glycerate + ATP <=> 2-Phospho-D-glycerate + ADP (R08572, EC 2.7.1.165). Catalysed by glycerate 2-kinase: GLYCTK (129034171).
- 2-Phospho-D-glycerate <=> 3-Phospho-D-glycerate (R01518, EC 5.4.2.11). Catalysed by 2,3-bisphosphoglycerate-dependent phosphoglycerate mutase: PGAM1 (129006113), 129008055, PGAM2 (129040345), 129044569; bisphosphoglycerate/phosphoglycerate mutase: BPGM (129040285).

## Modules complete in this genome
- Serine biosynthesis, glycerate-3P => serine (M00020)
- Cysteine biosynthesis, homocysteine + serine => cysteine (M00338)
- Creatine pathway (M00047)
- Betaine biosynthesis, choline => betaine (M00555)
- Glycine cleavage system (M00621)
- Betaine metabolism, animals, betaine => glycine (M00974)
